Organism: Cellulomonas gelida. Proteins placed by automatic annotation (unreviewed entries).

Member: thymidylate synthase (EC 2.1.1.45). Genes: thyA (CGE01nite_25240, A0A4Y3KN14)
  dUMP + (6R)-5,10-methylene-5,6,7,8-tetrahydrofolate = 7,8-dihydrofolate + dTMP [RHEA:12104]

Pathway: dTTP biosynthesis (pyrimidine metabolism) in Cellulomonas gelida.
